L-ascorbate biosynthesis II (plants, L-gulose pathway)

Organism: Solanum tuberosum
Source: PotatoCyc table of 20230103 (computationally predicted pathway/genome database)

Steps:
1. GDP-α-D-mannose <=> GDP-β-L-gulose (EC 5.1.3; RXN-7771)
   no enzyme is linked to this step in the database
2. GDP-β-L-gulose + phosphate => H+ + β-L-gulose 1-phosphate + GDP (EC 2.7.7; RXN4FS-8)
   no enzyme is linked to this step in the database
3. β-L-gulose 1-phosphate + H2O => L-gulopyranose + phosphate (EC 3.1.3; RXN4FS-9)
   enzyme: enzyme, encoded by Soltu.DM.08G023220, Soltu.DM.08G014330, Soltu.DM.08G005270, Soltu.DM.08G001170, Soltu.DM.07G006560
4. L-gulopyranose + NAD+ => L-gulono-1,4-lactone + NADH + H+ (EC 1.1.1; RXN4FS-10)
   no enzyme is linked to this step in the database
5. L-gulono-1,4-lactone + 2 oxidized c-type cytochrome => L-ascorbate + 2 reduced c-type cytochrome + 3 H+ (EC 1.3.2; RXN-14395)
   no enzyme is linked to this step in the database

Genes (5): Soltu.DM.08G023220, Soltu.DM.08G014330, Soltu.DM.08G005270, Soltu.DM.08G001170, Soltu.DM.07G006560

Identifier: PWY4FS-11
Synonyms: vitamin C biosynthesis; L-ascorbic acid biosynthesis II
Pathway class: Ascorbate Biosynthesis
Evidence in the reference record: computational

Summary (from the reference record of this pathway):
Ascorbate (vitamin C) is an important antioxidant and an enzyme cofactor. Higher plants and higher animals (but not humans) can synthesize ascorbate. Plants provide the major dietary vitamin C source for humans. The plant ascorbate biosynthesis pathways have only been recently proposed. They differ from what was found in mammals. About the different routes of ascorbate biosynthesis in plants: The existence of alternative routes in plants and the contribution of each route to ascorbate biosynthesis in vivo have been under debate. Wheeler et al originally proposed a so called linear L-galactose pathway (see L-ascorbate biosynthesis I (plants, L-galactose pathway)) that will require PMI (phosphomannose isomerase), PMM (phosphomannomutase) and VTC1 (GDP-D-mannose pyrophosphorylase) among the others [PMID 9620799]. The failure of detecting PMI activity in many plants in the past has prompted the search for alternative routes and the subsequent proposal of the L-gulose pathway (depicted here) [PMID 12954627], VTC2 cycle (see VTC2 cycle) [PMID 17485667], and extended VTC2 cycle (see extended VTC2 cycle) [PMID 17950389]. However, the recent detection of PMI activity in Arabidopsis, the lower ascorbate contents observed in a PMI silencing line of tobacco, and conversely the higher ascorbate contents obtained in a PMI over-expressing line, and the lower ascorbate levels in the Arabidopsis VTC1 mutants all argue in favor of the linear L-galactose pathway (reviewed in [PMID 18824398]). Another controversial is on VTC2/VTC5. Two activities of VTC2 have been reported, GDP-L-galactose phosphorylase and GDP-L-galactose: hexose-1-P guanylyltransferase. One study suggested the major activity of VTC2 being the guanylyltransferase activity [PMID 17485667], whereas another study suggested phosphorylase being the major activity of VTC2 [PMID 17462988]. The guanylyltransferase activity is critical for the VTC2 cycle and the extended VTC2 cycle. Nonetheless, both activities lead to the formation of L-galactose-1-P, an intermediate in the L-galactose pathway. Arabidopsis double mutants of VTC2/VTC5 are seedling lethal, which can be rescued by supplementation with L-galactose [PMID 17877701]. It demonstrates that the L-galactose pathway is a critical source of ascorbate, at least in Arabidopsis. The extended VTC2 cycle, includes an extra yet unidentified enzyme in comparison with the VTC2 cycle. The putative GDP-D-mannose 2"-epimerase catalyzes the reversible conversion of GDP-D-glucose to GDP-D-mannose. GDP-D-glucose, that can be formed by VTC2, strongly inhibits the GDP-D-mannose 3",5"-epimerase, another enzyme in the VTC2 cycle. Thus, the conversion of the "toxic" GDP-D-glucose by the extended VTC2 cycle puts the pathway in favor over the original VTC2 cycle (reviewed in [PMID 17950389]). In addition, the extended VTC2 cycle can make direct use of D-glucose-1-P which is derived from photosynthesis. The intermediate GDP-sugars in ascorbate biosynthesis are also substrates for cell wall polysaccharides and protein glycosylation. About this pathway: GDP-D-mannose 3",5"-epimerase converts GDP-D-mannose not only to GDP-L-galactose, an intermediate in the L-galactose pathway, but also to GDP-L-gulose. This finding prompted the proposal of the L-gulose pathway. Further more, feeding Arabidopsis cells with L-gulose or L-gulose-1,4-lactone increased ascorbate level. It again supports the existence of the L-gulose route [PMID 12954627]. The L-galactose dehydrogenase purified from pea was shown active with L-gulose, although the enzyme's substrate specificity with L-gulose (Km= 3.7 mM) was very low comparing with its preferred substrate L-galactose (Km= 0.43 mM) [PMID 12047629]. It remains to be determined whether it is has a biological role in the L-gulose pathway. L-gulose-1,4-lactone dehydrogenase activity was detected in potato tubers, in both the mitochondrial and cytosolic cell fractions [PMID 12954627].
